Glutathione metabolism - Herminiimonas arsenicoxydans
KEGG pathway har00480
Organism: Herminiimonas arsenicoxydans (Prokaryotes > Bacteria > Betaproteobacteria > Herminiimonas)
The steps and any description are KEGG's general ones. This genome's genes are matched to them by orthology.
Class: Metabolism > Metabolism of other amino acids

## Glutathione biosynthesis, glutamate => glutathione (module M00118, complete in this genome)
(1) L-Glutamate => gamma-L-Glutamyl-L-cysteine. ATP + L-Glutamate + L-Cysteine <=> ADP + Orthophosphate + gamma-L-Glutamyl-L-cysteine (R00894, EC 6.3.2.2). Catalysed by glutamate---cysteine ligase: gshA1 (HEAR0145), gshA2 (HEAR1064); glutamate---cysteine ligase / carboxylate-amine ligase: HEAR2518.
(2) gamma-L-Glutamyl-L-cysteine => Glutathione. ATP + gamma-L-Glutamyl-L-cysteine + Glycine <=> ADP + Orthophosphate + Glutathione (R00497, EC 6.3.2.3). Catalysed by glutathione synthase: gshB1 (HEAR0146).

## Further reactions
Glutathione => Glutathione disulfide. Hydrogen peroxide + 2 Glutathione <=> Glutathione disulfide + 2 H2O (R00274, EC 1.11.1.9). Catalysed by glutathione peroxidase: gpo (HEAR0287), HEAR2926.
Glutathione => Cys-Gly + L-Glutamate. Glutathione + H2O <=> Cys-Gly + L-Glutamate (R00494, EC 3.4.19.13). Catalysed by gamma-glutamyltranspeptidase / glutathione hydrolase: HEAR0614, HEAR2479.
Cys-Gly => Glycine + L-Cysteine. Cys-Gly + H2O <=> L-Cysteine + Glycine (R00899, EC 3.4.11.1, 3.4.11.2). Catalysed by leucyl aminopeptidase: pepA (HEAR2401); aminopeptidase N: pepN (HEAR0571).
Glutathione + L-Amino acid => (5-L-Glutamyl)-L-amino acid + Cys-Gly. Glutathione + L-Amino acid <=> Cys-Gly + (5-L-Glutamyl)-L-amino acid (R01262, EC 2.3.2.2). Catalysed by gamma-glutamyltranspeptidase / glutathione hydrolase: HEAR0614, HEAR2479.
RX + Glutathione => R-S-Glutathione. RX + Glutathione <=> Halide + R-S-Glutathione (R03522, EC 2.5.1.18). Catalysed by glutathione S-transferase: HEAR0313, HEAR2945.
R-S-Glutathione => R-S-Cysteinylglycine + L-Glutamate. R-S-Glutathione + H2O <=> R-S-Cysteinylglycine + L-Glutamate (R03916, EC 2.3.2.2). Catalysed by gamma-glutamyltranspeptidase / glutathione hydrolase: HEAR0614, HEAR2479.
R-S-Cysteinylglycine => S-Substituted L-cysteine + Glycine. R-S-Cysteinylglycine + H2O <=> S-Substituted L-cysteine + Glycine (R04951, EC 3.4.11.1, 3.4.11.2). Catalysed by leucyl aminopeptidase: pepA; aminopeptidase N: pepN.
Glutathione => Glutathione disulfide. 2 Glutathione + ROOH <=> Glutathione disulfide + H2O + ROH (R12578, EC 1.11.1.27). Catalysed by glutaredoxin/glutathione-dependent peroxiredoxin: prdX1 (HEAR2804).
NADP+ => NADPH. Isocitrate + NADP+ <=> 2-Oxoglutarate + CO2 + NADPH + H+ (R00267, EC 1.1.1.42). Catalysed by isocitrate dehydrogenase: icd2 (HEAR3467).
NADP+ => NADPH. beta-D-Glucose 6-phosphate + NADP+ <=> D-Glucono-1,5-lactone 6-phosphate + NADPH + H+ (R02736, EC 1.1.1.363, 1.1.1.49). Catalysed by glucose-6-phosphate 1-dehydrogenase: zwf (HEAR1084).
Putrescine => Spermidine. S-Adenosylmethioninamine + Putrescine <=> 5'-Methylthioadenosine + Spermidine (R01920, EC 2.5.1.16). Catalysed by spermidine synthase: HEAR1704, HEAR2543.
Cadaverine => Aminopropylcadaverine. S-Adenosylmethioninamine + Cadaverine <=> 5'-Methylthioadenosine + Aminopropylcadaverine (R08359, EC 2.5.1.16). Catalysed by spermidine synthase: HEAR1704, HEAR2543.

## Compounds on the reference map, across all species
NADPH; NADP+; Acetyl-CoA; L-Glutamate; Glycine; Glutathione; Ascorbate; L-Ornithine; L-Cysteine; Glutathione disulfide; Putrescine; L-Amino acid; Spermidine; gamma-L-Glutamyl-L-cysteine; Spermine; RX; Cys-Gly; Cadaverine; 5-Oxoproline; Trypanothione; R-S-Glutathione; Trypanothione disulfide; Bis-gamma-glutamylcystine; (5-L-Glutamyl)-L-amino acid; Dehydroascorbate; S-Substituted L-cysteine; S-Substituted N-acetyl-L-cysteine; R-S-Cysteinylglycine; Glutathionylspermidine; Glutathionylspermine; Bis(glutathionyl)spermine; Bis(glutathionyl)spermine disulfide; Aminopropylcadaverine; Glutathionylaminopropylcadaverine; Homotrypanothione; Homotrypanothione disulfide; Tryparedoxin; Tryparedoxin disulfide

## Modules complete in this genome
Glutathione biosynthesis, glutamate => glutathione (M00118)

## Related pathways
Arginine biosynthesis; Alanine, aspartate and glutamate metabolism; Cysteine and methionine metabolism; Taurine and hypotaurine metabolism; Cyanoamino acid metabolism
